One subsystem of 2686091.3 (emmamglass/ProbioticsAndWomensHealth), a genome-scale metabolic model of Virgibacillus ihumii: 6 reactions and 2 genes.
The model file names no subsystems; reactions are grouped by the subsystem or pathway that their identifiers have in BiGG, VMH, KEGG or MetaCyc, so a group may be only a fragment of its pathway.
The model names genes by KEGG entries, such as vne:CFK40_05490. These are probably homologs, not this organism's own genes.

reaction | equation | compartment | EC | gene rule | PMID
2-(2'-methylthio)ethylmalate hydroxymutase | 2-(2'-Methylthio)ethylmalate <=> 3-(2'-Methylthio)ethylmalate | cytosol | 5.4.4.- | vne:CFK40_05490 or vhl:BME96_14030 | -
2-(3'-methylthio)heptylmalate hydroxymutase | 2-(7'-Methylthio)heptylmalate <=> 3-(7'-Methylthio)heptylmalate | cytosol | 5.4.4.- | vne:CFK40_05490 or vhl:BME96_14030 | -
2-(3'-methylthio)butylmalate hydroxymutase | 2-(4'-Methylthio)butylmalate <=> 3-(4'-Methylthio)butylmalate | cytosol | 5.4.4.- | vne:CFK40_05490 or vhl:BME96_14030 | -
2-(3'-methylthio)pentylmalate hydroxymutase | 2-(5'-Methylthio)pentylmalate <=> 3-(5'-Methylthio)pentylmalate | cytosol | 5.4.4.- | vne:CFK40_05490 or vhl:BME96_14030 | -
2-(3'-methylthio)hexylmalate hydroxymutase | 2-(6'-Methylthio)hexylmalate <=> 3-(6'-Methylthio)hexylmalate | cytosol | 5.4.4.- | vne:CFK40_05490 or vhl:BME96_14030 | -
2-(3'-methylthio)propylmalate hydroxymutase | 2-(3'-Methylthio)propylmalate <=> 3-(3'-Methylthio)propylmalate | cytosol | 5.4.4.- | vne:CFK40_05490 or vhl:BME96_14030 | -

Subsystem: Glucosinolate biosynthesis